A KEGG organism pathway
Organism: Pestalotiopsis fici (Eukaryotes > Fungi > Ascomycetes > Sordariomycetes)
Derived from the reference map by orthology, which does not show that the pathway is active here.

Interactions and regulation (reference wiring, genes placed by orthology)
* PFICI_07113 [iscS] activates PFICI_06824 [TST].
* PFICI_06824 [TST] activates PFICI_00649 [MOCS3].
* PFICI_09935 [CTU1] activates PFICI_04912 [CTU2].
* PFICI_07113 [iscS] activates PFICI_00649 [MOCS3].
* PFICI_08212 [URM1] activates PFICI_00649 [MOCS3] and PFICI_02320 [AHP1]/PFICI_11618 [AHP1].
* PFICI_09721 [MOCS2B] binds PFICI_00649 [MOCS3] and PFICI_00928 [MOCS2A].

Genes
* PFICI_07113: Cysteine desulfurase [K04487; EC 2.8.1.7]
* PFICI_06824: hypothetical protein [K01011; EC 2.8.1.1, 2.8.1.2]
* PFICI_08212: hypothetical protein [K12161]
* PFICI_00649: Adenylyltransferase and sulfurtransferase UBA4 [K11996; EC 2.7.7.80, 2.8.1.11]
* PFICI_09935: Cytoplasmic tRNA 2-thiolation protein 1 [K14168; EC 2.7.7.-]
* PFICI_04912: hypothetical protein [K14169]
* PFICI_02320: hypothetical protein [K14171; EC 1.11.1.24]
* PFICI_11618: peroxiredoxin pmp20 [K14171; EC 1.11.1.24]
* PFICI_00928: hypothetical protein [K21232]
* PFICI_09721: Molybdopterin synthase catalytic subunit [K03635; EC 2.8.1.12]
* PFICI_07541: hypothetical protein [K03639; EC 4.1.99.22]

The pathway described above: Sulfur relay system - Pestalotiopsis fici
KEGG pathway pfy04122
Class: Genetic Information Processing > Folding, sorting and degradation

Ubiquitin and ubiquitin-like proteins (Ubls) are signalling messengers that control many cellular functions, such as cell proliferation, apoptosis, and DNA repair. It is suggested that Ub-protein modification evolved from prokaryotic sulfurtransfer systems. Molybdenum cofactor (Moco) and thiamin are sulfur-containing cofactors whose biosynthesis includes a key sulfur transfer step that uses unique sulfur carrier proteins, MoaD and ThiS. Ubiquitin, MoaD, and ThiS are all structurally related proteins whose C-termini are activated through adenylation by homologous E1-like enzymes. s2T biosynthesis may share similar chemistry with Moco and thiamin synthesis. In Saccharomyces cerevisiae, Urm1 and Uba4 function as part of a ubl protein conjugation system, though they have sequence homology to bacterial sulfur-transfer enzymes and the ability to function in sulfur transfer.
